Butanoate metabolism - Faucicola osloensis
KEGG pathway mos00650
Organism: Faucicola osloensis (Prokaryotes > Bacteria > other Gammaproteobacteria > Faucicola)
Projected from a reference pathway through KEGG orthologs, so not all of it need apply to this organism.
Class: Metabolism > Carbohydrate metabolism

Ketone body biosynthesis, acetyl-CoA => acetoacetate/3-hydroxybutyrate/acetone (module M00088, partly present)
Step 1: Acetyl-CoA <=> Acetoacetyl-CoA. 2 Acetyl-CoA <=> CoA + Acetoacetyl-CoA (R00238, EC 2.3.1.9). Catalysed by acetyl-CoA C-acetyltransferase: AXE82_02005, AXE82_04445, AXE82_04780.
Step 2: Acetoacetyl-CoA + Acetyl-CoA => (S)-3-Hydroxy-3-methylglutaryl-CoA. Reaction R01978. No gene is listed for this step.
Step 3: (S)-3-Hydroxy-3-methylglutaryl-CoA => Acetoacetate + Acetyl-CoA. (S)-3-Hydroxy-3-methylglutaryl-CoA <=> Acetyl-CoA + Acetoacetate (R01360, EC 4.1.3.4). Catalysed by hydroxymethylglutaryl-CoA lyase: AXE82_07680.
Step 4: Acetoacetate <=> (R)-3-Hydroxybutanoate. (R)-3-Hydroxybutanoate + NAD+ <=> Acetoacetate + NADH + H+ (R01361, EC 1.1.1.30). Catalysed by 3-hydroxybutyrate dehydrogenase: AXE82_10465.
Step 5: From the product of step 3: Acetoacetate => Acetone. Acetoacetate <=> Acetone + CO2 (R01366, EC 4.1.1.4). Catalysed by acetoacetate decarboxylase: AXE82_10470.

Further reactions
Succinate semialdehyde => Succinate. Succinate semialdehyde + NAD+ + H2O <=> Succinate + NADH + H+ (R00713, EC 1.2.1.16). Catalysed by succinate-semialdehyde dehydrogenase / glutarate-semialdehyde dehydrogenase: gabD (AXE82_10620).
Succinate semialdehyde => Succinate. Succinate semialdehyde + NADP+ + H2O <=> Succinate + NADPH + H+ (R00714, EC 1.2.1.16, 1.2.1.79). Catalysed by succinate-semialdehyde dehydrogenase / glutarate-semialdehyde dehydrogenase: gabD.
Acetoacetate <=> Acetoacetyl-CoA. Succinyl-CoA + Acetoacetate <=> Succinate + Acetoacetyl-CoA (R00410, EC 2.8.3.5). Catalysed by 3-oxoacid CoA-transferase subunit A: AXE82_03040; 3-oxoacid CoA-transferase subunit B: AXE82_03045.
Succinate <=> Fumarate. Quinone + Succinate <=> Hydroquinone + Fumarate (R02164, EC 1.3.5.1). Catalysed by succinate dehydrogenase flavoprotein subunit: AXE82_05635; succinate dehydrogenase iron-sulfur subunit: sdhB (AXE82_05630); succinate dehydrogenase cytochrome b subunit: AXE82_05645; succinate dehydrogenase membrane anchor subunit: AXE82_05640.
Pyruvate => (S)-2-Acetolactate. (S)-2-Acetolactate + CO2 <=> 2 Pyruvate (R00226, EC 2.2.1.6). Catalysed by acetolactate synthase I/II/III large subunit: AXE82_00740; acetolactate synthase I/III small subunit: AXE82_00745.
Crotonoyl-CoA <=> (S)-3-Hydroxybutanoyl-CoA. (S)-3-Hydroxybutanoyl-CoA <=> Crotonoyl-CoA + H2O (R03026, EC 4.2.1.17). Catalysed by 3-hydroxyacyl-CoA dehydrogenase / enoyl-CoA hydratase / 3-hydroxybutyryl-CoA epimerase: AXE82_04785; 3-hydroxyacyl-CoA dehydrogenase / enoyl-CoA hydratase / 3-hydroxybutyryl-CoA epimerase / enoyl-CoA isomerase: fadB (AXE82_04480).
(S)-3-Hydroxybutanoyl-CoA <=> Acetoacetyl-CoA. (S)-3-Hydroxybutanoyl-CoA + NAD+ <=> Acetoacetyl-CoA + NADH + H+ (R01975, EC 1.1.1.35). Catalysed by 3-hydroxyacyl-CoA dehydrogenase: AXE82_09430; 3-hydroxyacyl-CoA dehydrogenase / enoyl-CoA hydratase / 3-hydroxybutyryl-CoA epimerase: AXE82_04785; 3-hydroxyacyl-CoA dehydrogenase / enoyl-CoA hydratase / 3-hydroxybutyryl-CoA epimerase / enoyl-CoA isomerase: fadB.
(S)-3-Hydroxybutanoyl-CoA <=> Acetoacetyl-CoA. (S)-3-Hydroxybutanoyl-CoA + NADP+ <=> Acetoacetyl-CoA + NADPH + H+ (R01976, EC 1.1.1.157). Catalysed by 3-hydroxybutyryl-CoA dehydrogenase: AXE82_04700, AXE82_09430.
(S)-3-Hydroxybutanoyl-CoA <=> (R)-3-Hydroxybutanoyl-CoA (R03276, EC 5.1.2.3). Catalysed by 3-hydroxyacyl-CoA dehydrogenase / enoyl-CoA hydratase / 3-hydroxybutyryl-CoA epimerase: AXE82_04785; 3-hydroxyacyl-CoA dehydrogenase / enoyl-CoA hydratase / 3-hydroxybutyryl-CoA epimerase / enoyl-CoA isomerase: fadB.
(R)-3-Hydroxybutanoyl-CoA <=> Acetoacetyl-CoA. (R)-3-Hydroxybutanoyl-CoA + NADP+ <=> Acetoacetyl-CoA + NADPH + H+ (R01977, EC 1.1.1.36). Catalysed by acetoacetyl-CoA reductase: AXE82_00300.
(R)-3-Hydroxybutanoyl-CoA <=> Crotonoyl-CoA. (R)-3-Hydroxybutanoyl-CoA <=> Crotonoyl-CoA + H2O (R03027, EC 4.2.1.55). Catalysed by 3-hydroxybutyryl-CoA dehydratase: AXE82_02600.
(R)-3-Hydroxybutanoyl-CoA <=> Poly-beta-hydroxybutyrate. n (R)-3-Hydroxybutanoyl-CoA <=> Poly-beta-hydroxybutyrate + n CoA (R04254, EC 2.3.1.304). Catalysed by poly[(R)-3-hydroxyalkanoate] polymerase subunit PhaC: AXE82_09375.
